Organism: candidate division MSBL1 archaeon SCGC-AAA259A05. Proteins placed by automatic annotation (unreviewed entries).

Member: diphthine synthase (EC 2.1.1.98). Genes: dphB (AKJ57_06280, A0A133U3Q2)
  2-[(3S)-amino-3-carboxypropyl]-L-histidyl-[translation elongation factor 2] + 3 S-adenosyl-L-methionine = diphthine-[translation elongation factor 2] + 3 S-adenosyl-L-homocysteine + 3 H(+) [RHEA:36415]
Member: 2-(3-amino-3-carboxypropyl)histidine synthase (EC 2.5.1.108). Genes: AKJ57_00160 (A0A133UC29)
  L-histidyl-[translation elongation factor 2] + S-adenosyl-L-methionine = 2-[(3S)-amino-3-carboxypropyl]-L-histidyl-[translation elongation factor 2] + S-methyl-5'-thioadenosine + H(+) [RHEA:36783]

Pathway: peptidyl-diphthamide biosynthesis (protein modification) in candidate division MSBL1 archaeon SCGC-AAA259A05.
